rosmarinic acid biosynthesis I

Organism: Dianthus caryophyllus
Source: CarnationCyc enzyme list, placed on PMN pathways by enzyme name (computationally predicted pathway/genome database)

Identifier: PWY-5048
Pathway class: Rosmarinate Biosynthesis
Part of: superpathway of rosmarinic acid biosynthesis
Linked pathways: L-tyrosine -> rosmarinic acid biosynthesis II -> L-tyrosine biosynthesis II
Expected taxonomic range: Tracheophyta
Expected taxonomic range: Tracheophyta
References: PMID 12482446, 12721853, 16133208, 11943155, 5484678, 15284489

Summary (from the reference record of this pathway):
General background: Rosmarinic acid (RA) is an ester of caffeic acid and 3,4-dihydrophenyllactic acid and is widely spread in species of the Lamiaceae and Boraginaceae [PMID 12482446] but also occurs in lower plants such as ferns and hornworts [PMID 12721853]. Beside rosmarinic acid its 3'-O-β-glucoside (rosmarinic acid 3'-O-β-glucoside) has been identified in the hornwort Anthoceros agrestis [PMID 16133208] accumulating up to 1% of the cell dry weight. Other rosmarinic acid derivatives of biological importance are lithospermic acid, a conjugate of rosmarinic acid and caffeic acid, and lithospermic acid B a dimer of rosmarinic acid [PMID 12482446]. The biosynthesis of rosmarinic acid has been extensively studied for two reasons. Rosmarinic acid has been shown to be a useful compound with regard to medicine virtue and as food additive. In addition, RA is considered as a preformed, constitutively accumulated compound involved in the defense against microbes. The other reason was the challenge to unravel the interesting biosynthesis consisting of two parallel biosynthetic pathways that have to be regulated in a coordinated manner [PMID 11943155]. About the pathway: The first report about the biosynthetic route of rosmarinic acid was published in 1970 [PMID 5484678] demonstrating the involvement of two aromatic amino acids, L-tyrosine and L-phenylalanine in the biogenesis of rosmarinate. Since then the entire pathway has been elucidated, mostly in Coleus blumei (syn. Solenostemon scutellarioides - Lamiaceae family) including most of the involved enzymatic steps. Coumaroyl-CoA is one of the essential components being used for the assembly of rosmarinic acid. It is derived from L-phenylalanine in three well characterized enzymatic steps in plants catalyzed by L-phenylalanine-ammonia-lyase (PAL), cinnamic acid 4-hydroxylase (C4H) and 4-coumaric acid-CoA ligase (4CL) (compare phenylpropanoid biosynthesis, initial reactions). Some of those enzymes have been purified from lower plants like hornworts as well [PMID 12721853] indicating that the general biosynthetic route of rosmarinic acid seems to be identical in higher and lower plants. The other metabolic branch contributing to the biosynthesis of RA originates from L-tyrosine resulting in the formation of 4-hydroxyphenyllactate (4HPL). The two moieties of the parallel pathways are connected by rosmarinic acid synthase (RAS) catalyzing a transesterification reaction. The RAS accepted caffeoyl-CoA and 3,4-dihydroxyphenyllactic acid (DHPL) resulting in the formation of rosmarinic acid. It should be noted that only the R(+)-stereoisomer of 3,4-dihydroxyphenyllactic acid is accepted by the RAS. On the other side 4-coumaroyl-CoA and either DHPL or its monohydroxylated isomer, 4-hydroxyphenyllactic acid (pHPL) was converted to their corresponding coumaroyl-hydroxyphenyllactates. The enzymatic capability of RAS and the precedent enzyme hydroxypuruvate reductase [PMID 15284489] to accept different substrates (mono- or dihydroxylated forms of phenyllactates/phenylacetates) prompted the proposition for a potential second biosynthetic route for RA (rosmarinic acid biosynthesis II). The last steps in this pathway are catalyzed by two cytochrome P450 dependent monooxygenases introducing hydroxyl groups to the 3- and 3'-position of 4-coumaroyl-4'-hydroxyphenyllactate [PMID 11943155]. Whereas the 3-hydroxylation of this hydroxycinnamic acid ester has been established the 3'-hydroxylation has yet to be fully characterized.

Reactions in order:
1. L-phenylalanine => trans-cinnamate + ammonium (EC 4.3.1.25, 4.3.1.24; PHENYLALANINE-AMMONIA-LYASE-RXN)
   enzyme: phenylalanine ammonia-lyase, encoded by DCA54310, DCA57541, DCA13751, DCA48763
2. H+ + trans-cinnamate + dioxygen + NADPH => H2O + NADP+ + 4-coumarate (EC 1.14.13.11; TRANS-CINNAMATE-4-MONOOXYGENASE-RXN)
   enzyme: cinnamate 4-hydroxylase, encoded by DCA17363, DCA31949, DCA12289
3. 4-coumarate + coenzyme A + ATP => (E)-4-coumaroyl-CoA + AMP + diphosphate (EC 6.2.1.12; 4-COUMARATE--COA-LIGASE-RXN)
   enzyme: 4-coumarate--CoA ligase, encoded by DCA17014, DCA18926, DCA18927, DCA51194, DCA19750, DCA19774, DCA6248, DCA31370, DCA40501, DCA47092, DCA53757, DCA34373, DCA59001, DCA59002
4. (R+)-3-(4-hydroxyphenyl)lactate + (E)-4-coumaroyl-CoA => 4-coumaroyl-4'-hydroxyphenyllactate + coenzyme A (EC 2.3.1.-; RXN-7626)
   no enzyme is linked to this step in the database
5. 4-coumaroyl-4'-hydroxyphenyllactate + a reduced [NADPH-hemoprotein reductase] + dioxygen => 4-coumaroyl-3',4'-dihydroxyphenyllactate + an oxidized [NADPH-hemoprotein reductase] + H2O (EC 1.14.14.-; RXN-7630)
   no enzyme is linked to this step in the database
6. 4-coumaroyl-3',4'-dihydroxyphenyllactate + a reduced [NADPH-hemoprotein reductase] + dioxygen => rosmarinate + an oxidized [NADPH-hemoprotein reductase] + H2O (EC 1.14.14.-; RXN-7631)
   no enzyme is linked to this step in the database
7. 4-coumaroyl-4'-hydroxyphenyllactate + a reduced [NADPH-hemoprotein reductase] + dioxygen => caffeoyl-4'-hydroxyphenyllactate + an oxidized [NADPH-hemoprotein reductase] + H2O (EC 1.14.14.-; RXN-7628)
   no enzyme is linked to this step in the database
   follows step 4
8. caffeoyl-4'-hydroxyphenyllactate + a reduced [NADPH-hemoprotein reductase] + dioxygen => rosmarinate + an oxidized [NADPH-hemoprotein reductase] + H2O (EC 1.14.14.-; RXN-7629)
   no enzyme is linked to this step in the database
9. L-tyrosine + 2-oxoglutarate <=> 3-(4-hydroxyphenyl)pyruvate + L-glutamate (EC 2.6.1.1, 2.6.1.57, 2.6.1.5, 2.6.1.27; TYROSINE-AMINOTRANSFERASE-RXN)
   enzyme: tyrosine aminotransferase, encoded by DCA36841, DCA50461, DCA55885, DCA53248, DCA11943, DCA41059, DCA12603, DCA12604, DCA3294, DCA33839
10. 3-(4-hydroxyphenyl)pyruvate + NAD(P)H + H+ => (R+)-3-(4-hydroxyphenyl)lactate + NAD(P)+ (EC 1.1.1.237; 1.1.1.222-RXN)
   enzyme: (R+)-3-(4-hydroxyphenyl)lactate:NADP+ oxidoreductase, encoded by DCA36864, DCA56264, DCA53668, DCA57496

Genes (35): DCA54310, DCA57541, DCA13751, DCA48763, DCA17363, DCA31949, DCA12289, DCA17014, DCA18926, DCA18927, DCA51194, DCA19750, DCA19774, DCA6248, DCA31370, DCA40501, DCA47092, DCA53757, DCA34373, DCA59001, DCA59002, DCA36841, DCA50461, DCA55885, DCA53248, DCA11943, DCA41059, DCA12603, DCA12604, DCA3294, DCA33839, DCA36864, DCA56264, DCA53668, DCA57496
